# Cytoskeleton > microtubular network > Kinesin microtubule-based motor protein activities > Kinesin-8 motor protein

Organism: Ostreococcus lucimarinus
Source: MapMan bin assignment (Mercator4 X4, Ensembl Plants 39)

Genes assigned to this bin (1):
- OSTLU_37187 (hypothetical protein)

Identifier: 20.1.3.7
Parent bin: Cytoskeleton > microtubular network > Kinesin microtubule-based motor protein activities
